UDP-alpha-D-glucuronate biosynthesis in Geobacillus kaustophilus HTA426

Class: Nucleotide-sugar biosynthesis. Proteins placed by automatic annotation (unreviewed entries).

Sub-pathway: UDP-alpha-D-glucuronate from UDP-alpha-D-glucose
Step 1 of 1: UDP-glucose 6-dehydrogenase (EC 1.1.1.22). Genes: GK3254 (Q5KUU7), GK0840 (Q5L1Q5)
  UDP-alpha-D-glucose + 2 NAD(+) + H2O = UDP-alpha-D-glucuronate + 2 NADH + 3 H(+) [RHEA:23596]
